Organism: Davidia involucrata
Source: MapMan bin assignment (PLAZA 5.0)

Genes assigned to this bin (1):
- Dinv04216

MapMan bin: Vesicle trafficking > Golgi-ER retrograde trafficking > Coat protein I (COPI) coatomer machinery > coat protein complex > subunit epsilon
Identifier: 22.2.1.1.3
Parent bin: Vesicle trafficking > Golgi-ER retrograde trafficking > Coat protein I (COPI) coatomer machinery > coat protein complex
